B9d1
Organism: Rattus norvegicus (translated from human by orthology)
Identifier: P0C5J2
Protein name: B9 domain-containing protein 1

Regulation collected from pathway and interaction resources:
Tctn1 acts on B9d1 [Cellinker; PMID 21725307]
A0A0G2JSI8 regulates transcription of B9d1 [HTRIdb; PMID 20610535]
Binding partners, no direction known: B9d2 [HINT, IntAct; PMID 32726168, 33961781]